A KEGG organism pathway
Organism: Streptantibioticus cattleyicolor NRRL 8057 = DSM 46488 (Prokaryotes > Bacteria > Actinomycetota > Streptantibioticus)
The steps and any description are KEGG's general ones. This genome's genes are matched to them by orthology.

Reaction sequence 1
Step 1: Pimeloyl-[acyl-carrier protein] => 8-Amino-7-oxononanoate. Pimeloyl-[acyl-carrier protein] + L-Alanine <=> 8-Amino-7-oxononanoate + Acyl-carrier protein + CO2 (R10124, EC 2.3.1.47). Catalysed by 8-amino-7-oxononanoate synthase: bioF (SCAT_0346), bioF (SCAT_p1301).
Step 2: New starting compound: Pimeloyl-CoA => 8-Amino-7-oxononanoate. Pimeloyl-CoA + L-Alanine <=> 8-Amino-7-oxononanoate + CoA + CO2 (R03210, EC 2.3.1.47). Catalysed by 8-amino-7-oxononanoate synthase: bioF.
Step 3: 8-Amino-7-oxononanoate => 7,8-Diaminononanoate. S-Adenosyl-L-methionine + 8-Amino-7-oxononanoate <=> S-Adenosyl-4-methylthio-2-oxobutanoate + 7,8-Diaminononanoate (R03231, EC 2.6.1.62). Catalysed by adenosylmethionine---8-amino-7-oxononanoate aminotransferase: bioA (SCAT_0348).
Step 4: 7,8-Diaminononanoate => Dethiobiotin. ATP + 7,8-Diaminononanoate + CO2 <=> ADP + Orthophosphate + Dethiobiotin (R03182, EC 6.3.3.3). Catalysed by dethiobiotin synthetase: bioD (SCAT_0349), bioD (SCAT_p1298).
Step 5: Dethiobiotin => Biotin. Dethiobiotin + Sulfur donor + 2 S-Adenosyl-L-methionine + 2 e- + 2 H+ <=> Biotin + 2 L-Methionine + 2 5'-Deoxyadenosine (R01078, EC 2.8.1.6). Catalysed by biotin synthase: bioB (SCAT_0347), bioB (SCAT_p1299).

Further reactions
* Malonyl-[acp] methyl ester => 3-Ketoglutaryl-[acp] methyl ester. Malonyl-[acp] methyl ester + Malonyl-[acyl-carrier protein] <=> 3-Ketoglutaryl-[acp] methyl ester + CO2 + Acyl-carrier protein (R10115, EC 2.3.1.179). Catalysed by 3-oxoacyl-[acyl-carrier-protein] synthase II: fabF (SCAT_1494), kasA (SCAT_5757), fabF (SCAT_p1302).
* 3-Ketoglutaryl-[acp] methyl ester => 3-Hydroxyglutaryl-[acp] methyl ester. 3-Ketoglutaryl-[acp] methyl ester + NADPH + H+ <=> 3-Hydroxyglutaryl-[acp] methyl ester + NADP+ (R10116, EC 1.1.1.100). Catalysed by 3-oxoacyl-[acyl-carrier protein] reductase: SCAT_0157, fabG (SCAT_0682), fabG (SCAT_1016), SCAT_1031, SCAT_3466, yjgI (SCAT_p0601), SCAT_p1089, SCAT_p1306, SCAT_p1459.
* Glutaryl-[acp] methyl ester => 3-Ketopimeloyl-[acp] methyl ester. Glutaryl-[acp] methyl ester + Malonyl-[acyl-carrier protein] <=> 3-Ketopimeloyl-[acp] methyl ester + CO2 + Acyl-carrier protein (R10119, EC 2.3.1.179). Catalysed by 3-oxoacyl-[acyl-carrier-protein] synthase II: fabF, kasA.
* 3-Ketopimeloyl-[acp] methyl ester => 3-Hydroxypimeloyl-[acp] methyl ester. 3-Ketopimeloyl-[acp] methyl ester + NADPH + H+ <=> 3-Hydroxypimeloyl-[acp] methyl ester + NADP+ (R10120, EC 1.1.1.100). Catalysed by 3-oxoacyl-[acyl-carrier protein] reductase: SCAT_0157, fabG, SCAT_1031, SCAT_3466, yjgI, SCAT_p1089, SCAT_p1306, SCAT_p1459.
* 8-Amino-7-(carboxyamino)nonanoate => Dethiobiotin. 8-Amino-7-(carboxyamino)nonanoate + ATP <=> Dethiobiotin + ADP + Orthophosphate (R12934, EC 6.3.3.3). Catalysed by dethiobiotin synthetase: bioD.
* Biotin => Biotinyl-5'-AMP. ATP + Biotin <=> Diphosphate + Biotinyl-5'-AMP (R01074, EC 6.3.4.15). Catalysed by BirA family transcriptional regulator, biotin operon repressor / biotin---[acetyl-CoA-carboxylase] ligase: SCAT_3821.
* Biotinyl-5'-AMP => Holo-[carboxylase]. Biotinyl-5'-AMP + Apo-[carboxylase] <=> AMP + Holo-[carboxylase] (R05145, EC 6.3.4.15). Catalysed by BirA family transcriptional regulator, biotin operon repressor / biotin---[acetyl-CoA-carboxylase] ligase: SCAT_3821.

This pathway is Biotin metabolism - Streptantibioticus cattleyicolor NRRL 8057 = DSM 46488.
KEGG pathway sct00780
Class: Metabolism > Metabolism of cofactors and vitamins

Modules complete in this genome
* Biotin biosynthesis, pimeloyl-ACP/CoA => biotin (M00123)
